# Vesicle trafficking > Golgi-ER retrograde trafficking > vesicle tethering > COG tethering complex > component COG1

Organism: Malus domestica
Source: MapMan bin assignment (PLAZA 5.0)

Genes assigned to this bin (2):
- MD08G1237500
- MD15G1429400

Identifier: 22.2.3.1.1
Parent bin: Vesicle trafficking > Golgi-ER retrograde trafficking > vesicle tethering > COG tethering complex
